Protein glycosylation in Streptomonospora nanhaiensis

Class: Protein modification. Proteins placed by automatic annotation (unreviewed entries).

Other members. Genes: HNR12_002453 (A0A853BNI1)
